Organism: Amborella trichopoda
Source: MapMan bin assignment (PLAZA 5.0)

Genes assigned to this bin (1):
- ATR0736G027

MapMan bin: Vesicle trafficking > post-Golgi trafficking > target membrane fusion > membrane fusion complexes > Qa-type SNARE components > SYP8-group component
Identifier: 22.3.5.1.1.5
Parent bin: Vesicle trafficking > post-Golgi trafficking > target membrane fusion > membrane fusion complexes > Qa-type SNARE components
